A KEGG organism pathway
Organism: Megalobrama amblycephala (Wuchang bream) (Eukaryotes > Animals > Fishes > Cypriniformes)
Genes are placed on KEGG's reference pathway by orthology. The organism may not use every step.

## Reaction sequence 1
(1) Tetrahydrofolate <=> 5,10-Methylenetetrahydrofolate. 5,10-Methylenetetrahydrofolate + Glycine + H2O <=> Tetrahydrofolate + L-Serine (R00945, EC 2.1.2.1). Catalysed by glycine hydroxymethyltransferase: shmt1 (125269395), shmt2 (125273384).
(2) 5,10-Methylenetetrahydrofolate <=> 5,10-Methenyltetrahydrofolate. 5,10-Methylenetetrahydrofolate + NADP+ <=> 5,10-Methenyltetrahydrofolate + NADPH (R01220, EC 1.5.1.5). Catalysed by methylenetetrahydrofolate dehydrogenase (NADP+) / methenyltetrahydrofolate cyclohydrolase / formyltetrahydrofolate synthetase: mthfd1b (125268409), mthfd1a (125277939). Alternatively: 5,10-Methylenetetrahydrofolate + NAD+ <=> 5,10-Methenyltetrahydrofolate + NADH (R01218, EC 1.5.1.15). Catalysed by methylenetetrahydrofolate dehydrogenase(NAD+) / 5,10-methenyltetrahydrofolate cyclohydrolase: mthfd2 (125267633), mthfd2l (125279652).
(3) 5,10-Methenyltetrahydrofolate <=> 10-Formyltetrahydrofolate. 5,10-Methenyltetrahydrofolate + H2O <=> 10-Formyltetrahydrofolate + H+ (R01655, EC 3.5.4.9). Catalysed by methylenetetrahydrofolate dehydrogenase (NADP+) / methenyltetrahydrofolate cyclohydrolase / formyltetrahydrofolate synthetase: mthfd1b, mthfd1a; methylenetetrahydrofolate dehydrogenase(NAD+) / 5,10-methenyltetrahydrofolate cyclohydrolase: mthfd2, mthfd2l.
(4) 10-Formyltetrahydrofolate <=> Tetrahydrofolate. Tetrahydrofolate + Formate + ATP <=> ADP + Orthophosphate + 10-Formyltetrahydrofolate (R00943, EC 6.3.4.3). Catalysed by methylenetetrahydrofolate dehydrogenase (NADP+) / methenyltetrahydrofolate cyclohydrolase / formyltetrahydrofolate synthetase: mthfd1b, mthfd1a; monofunctional C1-tetrahydrofolate synthase, mitochondrial: mthfd1l (125277897).

## Reaction sequence 2
(1) L-Methionine => S-Adenosyl-L-methionine. Orthophosphate + Diphosphate + S-Adenosyl-L-methionine <=> ATP + L-Methionine + H2O (R00177, EC 2.5.1.6). Catalysed by S-adenosylmethionine synthetase: mat2b (125252433), mat2al (125255524), mat2aa (125256525), mat2ab (125267820), mat1a (125276613).
(2) S-Adenosyl-L-methionine => S-Adenosyl-L-homocysteine. S-Adenosyl-L-methionine + DNA cytosine <=> S-Adenosyl-L-homocysteine + 5-Methylcytosine in DNA (R04858, EC 2.1.1.37). Catalysed by DNA (cytosine-5)-methyltransferase 1: dnmt1 (125268726); DNA (cytosine-5)-methyltransferase 3: dnmt3ab (125269347), dnmt3aa (125278506).
(3) S-Adenosyl-L-homocysteine => L-Homocysteine. S-Adenosyl-L-homocysteine + H2O <=> Adenosine + L-Homocysteine (R00192, EC 3.13.2.1). Catalysed by adenosylhomocysteinase: ahcyl2b (125244627), ahcyl2a (125247746), ahcy (125273563), ahcyl1 (125279822).
(4) L-Serine + L-Homocysteine => L-Cystathionine. L-Serine + L-Homocysteine <=> L-Cystathionine + H2O (R01290, EC 4.2.1.22). Catalysed by cystathionine beta-synthase: cbsb (125269972), cbsa (125272285).

## Reaction sequence 3
(1) Choline => Betaine aldehyde. Choline + Acceptor <=> Betaine aldehyde + Reduced acceptor (R01025, EC 1.1.99.1). Catalysed by choline dehydrogenase: chdh (125280516).
(2) Betaine aldehyde => Betaine. Betaine aldehyde + NAD+ + H2O <=> Betaine + NADH + 2 H+ (R02565, EC 1.2.1.8). Catalysed by aldehyde dehydrogenase family 7 member A1: aldh7a1 (125255441). Alternatively: Betaine aldehyde + NADP+ + H2O <=> Betaine + NADPH + 2 H+ (R02566, EC 1.2.1.8). Catalysed by aldehyde dehydrogenase family 7 member A1: aldh7a1.

## Reaction sequence 4
(1) Betaine => N,N-Dimethylglycine. Betaine + L-Homocysteine <=> N,N-Dimethylglycine + L-Methionine (R02821, EC 2.1.1.5). Catalysed by betaine-homocysteine S-methyltransferase: bhmt (125252262).
(2) N,N-Dimethylglycine => Sarcosine. N,N-Dimethylglycine + Tetrahydrofolate + Electron-transferring flavoprotein <=> Sarcosine + 5,10-Methylenetetrahydrofolate + Reduced electron-transferring flavoprotein (R01565, EC 1.5.8.4). Catalysed by dimethylglycine dehydrogenase: dmgdh (125252260).
(3) Sarcosine => Glycine. Sarcosine + Tetrahydrofolate + Electron-transferring flavoprotein <=> Glycine + 5,10-Methylenetetrahydrofolate + Reduced electron-transferring flavoprotein (R00611, EC 1.5.8.3). Catalysed by sarcosine dehydrogenase: sardh (125257695).

## Further reactions
* L-Cystathionine => L-Cysteine. L-Cystathionine + H2O <=> L-Cysteine + Ammonia + 2-Oxobutanoate (R01001, EC 4.4.1.1). Catalysed by cystathionine gamma-lyase: 125273677, 125273678.
* 5-Methyltetrahydrofolate <=> Tetrahydrofolate. 5-Methyltetrahydrofolate + L-Homocysteine <=> Tetrahydrofolate + L-Methionine (R00946, EC 2.1.1.13). Catalysed by 5-methyltetrahydrofolate--homocysteine methyltransferase: mtr (125255342).
* Tetrahydrofolate <=> 5,10-Methylenetetrahydrofolate. [Protein]-S8-aminomethyldihydrolipoyllysine + Tetrahydrofolate <=> Dihydrolipoylprotein + 5,10-Methylenetetrahydrofolate + Ammonia (R04125, EC 2.1.2.10). Catalysed by glycine cleavage system T protein (aminomethyltransferase): amt (125279885).
* 5,10-Methylenetetrahydrofolate => 5-Methyltetrahydrofolate. 5-Methyltetrahydrofolate + NADP+ <=> 5,10-Methylenetetrahydrofolate + NADPH + H+ (R01224, EC 1.5.1.53). Catalysed by methylenetetrahydrofolate reductase (NADPH): mthfr (125280298).
* 5,10-Methylenetetrahydrofolate <=> Dihydrofolate. dUMP + 5,10-Methylenetetrahydrofolate <=> Dihydrofolate + dTMP (R02101, EC 2.1.1.45). Catalysed by thymidylate synthase: tyms (125265215).
* Dihydrofolate <=> Tetrahydrofolate. Tetrahydrofolate + NAD+ <=> Dihydrofolate + NADH + H+ (R00936, EC 1.5.1.3). Catalysed by dihydrofolate reductase: zgc:153031 (125254671).
* Dihydrofolate <=> Tetrahydrofolate. Tetrahydrofolate + NADP+ <=> Dihydrofolate + NADPH + H+ (R00939, EC 1.5.1.3). Catalysed by dihydrofolate reductase: zgc:153031.
* 5,10-Methenyltetrahydrofolate => Folinic acid. Folinic acid <=> 5,10-Methenyltetrahydrofolate + H2O (R02300, EC 2.1.2.10). Catalysed by glycine cleavage system T protein (aminomethyltransferase): amt.
* Folinic acid => 5,10-Methenyltetrahydrofolate. ATP + Folinic acid + H+ <=> ADP + Orthophosphate + 5,10-Methenyltetrahydrofolate (R02301, EC 6.3.3.2). Catalysed by 5-formyltetrahydrofolate cyclo-ligase: mthfs (125264459).
* 5,10-Methenyltetrahydrofolate <=> 5-Formiminotetrahydrofolate. 5-Formiminotetrahydrofolate + H+ <=> 5,10-Methenyltetrahydrofolate + Ammonia (R02302, EC 4.3.1.4). Catalysed by glutamate formiminotransferase / formiminotetrahydrofolate cyclodeaminase: ftcd (125254051).
* 5-Formiminotetrahydrofolate <=> Tetrahydrofolate. 5-Formiminotetrahydrofolate + L-Glutamate <=> Tetrahydrofolate + N-Formimino-L-glutamate (R02287, EC 2.1.2.5). Catalysed by glutamate formiminotransferase / formiminotetrahydrofolate cyclodeaminase: ftcd.
* 5,10-Methenyltetrahydrofolate => Tetrahydrofolate. 5'-Phosphoribosylglycinamide + 5,10-Methenyltetrahydrofolate + H2O <=> 5'-Phosphoribosyl-N-formylglycinamide + Tetrahydrofolate (R04326, EC 2.1.2.2). Catalysed by phosphoribosylamine--glycine ligase / phosphoribosylglycinamide formyltransferase / phosphoribosylformylglycinamidine cyclo-ligase: gart (125272981).
* Folinic acid => Tetrahydrofolate. Folinic acid + L-Glutamate <=> Tetrahydrofolate + N-Formyl-L-glutamate (R03189, EC 2.1.2.5). Catalysed by glutamate formiminotransferase / formiminotetrahydrofolate cyclodeaminase: ftcd.
* 10-Formyltetrahydrofolate => Tetrahydrofolate. 10-Formyltetrahydrofolate + NADP+ + H2O <=> Tetrahydrofolate + CO2 + NADPH + H+ (R00941, EC 1.5.1.6). Catalysed by formyltetrahydrofolate dehydrogenase: aldh1l2 (125245544), aldh1l1 (125278104).
* 10-Formyltetrahydrofolate <=> Tetrahydrofolate. 10-Formyltetrahydrofolate + 5'-Phosphoribosylglycinamide <=> Tetrahydrofolate + 5'-Phosphoribosyl-N-formylglycinamide (R04325, EC 2.1.2.2). Catalysed by phosphoribosylamine--glycine ligase / phosphoribosylglycinamide formyltransferase / phosphoribosylformylglycinamidine cyclo-ligase: gart.
* 10-Formyltetrahydrofolate <=> Tetrahydrofolate. 10-Formyltetrahydrofolate + 1-(5'-Phosphoribosyl)-5-amino-4-imidazolecarboxamide <=> Tetrahydrofolate + 1-(5'-Phosphoribosyl)-5-formamido-4-imidazolecarboxamide (R04560, EC 2.1.2.3). Catalysed by phosphoribosylaminoimidazolecarboxamide formyltransferase / IMP cyclohydrolase: atic (125272855).
* Glycine + S-Adenosyl-L-methionine => Sarcosine + S-Adenosyl-L-homocysteine. S-Adenosyl-L-methionine + Glycine <=> S-Adenosyl-L-homocysteine + Sarcosine (R00367, EC 2.1.1.20). Catalysed by glycine N-methyltransferase: gnmt (125268364).
* L-Homocysteine => L-Methionine. S-Methyl-L-methionine + L-Homocysteine <=> 2 L-Methionine (R11063, EC 2.1.1.10). Catalysed by homocysteine S-methyltransferase: zgc:172121 (125273933).
* Folate => Tetrahydrofolate. Tetrahydrofolate + 2 NAD+ <=> Folate + 2 NADH + 2 H+ (R00937, EC 1.5.1.3). Catalysed by dihydrofolate reductase: zgc:153031.
* Folate => Tetrahydrofolate. Tetrahydrofolate + 2 NADP+ <=> Folate + 2 NADPH + 2 H+ (R00940, EC 1.5.1.3). Catalysed by dihydrofolate reductase: zgc:153031.
* Folate <=> Dihydrofolate. Dihydrofolate + NAD+ <=> Folate + NADH + H+ (R02235, EC 1.5.1.3). Catalysed by dihydrofolate reductase: zgc:153031.
* Folate <=> Dihydrofolate. Dihydrofolate + NADP+ <=> Folate + NADPH + H+ (R02236, EC 1.5.1.3). Catalysed by dihydrofolate reductase: zgc:153031.

## Other genes on the map
* gldc (125267579): glycine dehydrogenase (decarboxylating), mitochondrial [K00281; EC 1.4.4.2]
* dldh (125247375): dihydrolipoyl dehydrogenase, mitochondrial [K00382; EC 1.8.1.4]
* gcsha (125253892): glycine cleavage system protein H (aminomethyl carrier), a [K02437]
* gcshb (125265384): glycine cleavage system protein H (aminomethyl carrier), b [K02437]

The pathway described above: One carbon pool by folate - Megalobrama amblycephala (Wuchang bream)
KEGG pathway mamb00670
Class: Metabolism > Metabolism of cofactors and vitamins

## Modules complete in this genome
* Methionine degradation (M00035)
* C1-unit interconversion, eukaryotes (M00141)
* Cysteine biosynthesis, homocysteine + serine => cysteine (M00338)
* Betaine biosynthesis, choline => betaine (M00555)
* Glycine cleavage system (M00621)
* Betaine metabolism, animals, betaine => glycine (M00974)
